A KEGG organism pathway
Organism: Lonsdalea populi (Prokaryotes > Bacteria > Enterobacteria > Lonsdalea)
Genes are placed on KEGG's reference pathway by orthology. The organism may not use every step.

[Reactions]
* di-trans,poly-cis-Undecaprenyl diphosphate => di-trans,poly-cis-Undecaprenyl phosphate. di-trans,poly-cis-Undecaprenyl diphosphate + H2O <=> di-trans,poly-cis-Undecaprenyl phosphate + Orthophosphate (R05627, EC 3.6.1.27). Catalysed by undecaprenyl-diphosphatase: bacA (I6N93_02945).
* D-Alanine + (DAG)1 (Glc)2 (GlcNAc)1 (Gro)2 (*)1 (P)2 => (Ala)1 (DAG)1 (Glc)2 (GlcNAc)1 (Gro)2 (*)1 (P)2. ATP + D-Alanine + G13185 <=> AMP + Diphosphate + G13186 (R12812, EC 6.1.1.13). Catalysed by D-alanine--poly(phosphoribitol) ligase subunit 1: I6N93_03670, I6N93_03675.
* D-Alanine + (DAG)1 (Gal)2 (Glc)1 (Gro)2 (*)1 (P)2 => (Ala)1 (DAG)1 (Gal)2 (Glc)1 (Gro)2 (*)1 (P)2. ATP + D-Alanine + G13192 <=> AMP + Diphosphate + G13193 (R12904, EC 6.1.1.13). Catalysed by D-alanine--poly(phosphoribitol) ligase subunit 1: I6N93_03670, I6N93_03675.
* UDP-N-acetyl-D-glucosamine + di-trans,poly-cis-Undecaprenyl phosphate => N-Acetyl-alpha-D-glucosaminyl-diphospho-ditrans,octacis-undecaprenol. UDP-N-acetyl-D-glucosamine + di-trans,poly-cis-Undecaprenyl phosphate <=> N-Acetyl-alpha-D-glucosaminyl-diphospho-ditrans,octacis-undecaprenol + UMP (R12859, EC 2.7.8.33). Catalysed by UDP-GlcNAc:undecaprenyl-phosphate/decaprenyl-phosphate GlcNAc-1-phosphate transferase: wecA (I6N93_00910).
* D-Alanine + alpha-Glycosylated WTA => (Ala)1 (Glc)1 (GlcNAc)1 (Gro)2 (ManNAc)1 (*)1 (P)2 (PP-Und)1. ATP + D-Alanine + alpha-Glycosylated WTA <=> AMP + Diphosphate + G13180 (R12863, EC 6.1.1.13). Catalysed by D-alanine--poly(phosphoribitol) ligase subunit 1: I6N93_03670, I6N93_03675.
* D-Alanine + beta-Glycosylated WTA => (Ala)1 (Glc)1 (GlcNAc)1 (Gro)1 (ManNAc)1 (Rib-ol)2 (*)1 (P)3 (PP-Und)1. ATP + D-Alanine + beta-Glycosylated WTA <=> AMP + Diphosphate + G13171 (R12867, EC 6.1.1.13). Catalysed by D-alanine--poly(phosphoribitol) ligase subunit 1: I6N93_03670, I6N93_03675.
* D-Alanine + alpha-O-GlcNAcylated WTA => (Ala)1 (GlcNAc)2 (Gro)2 (ManNAc)1 (Rib-ol)1 (*)1 (P)3 (PP-Und)1. ATP + D-Alanine + alpha-O-GlcNAcylated WTA <=> AMP + Diphosphate + G13175 (R12871, EC 6.1.1.13). Catalysed by D-alanine--poly(phosphoribitol) ligase subunit 1: I6N93_03670, I6N93_03675.
* D-Alanine + beta-O-GlcNAcylated WTA => (Ala)1 (GlcNAc)2 (Gro)2 (ManNAc)1 (Rib-ol)1 (*)1 (P)3 (PP-Und)1. ATP + D-Alanine + beta-O-GlcNAcylated WTA <=> AMP + Diphosphate + G13177 (R12873, EC 6.1.1.13). Catalysed by D-alanine--poly(phosphoribitol) ligase subunit 1: I6N93_03670, I6N93_03675.
* D-Alanine + (GlcNAc)2 (Gro)2 (ManNAc)1 (Rib-ol)1 (*)1 (P)3 (PP-Und)1 => (Ala)1 (GlcNAc)2 (Gro)2 (ManNAc)1 (Rib-ol)1 (*)1 (P)3 (PP-Und)1. ATP + D-Alanine + G13178 <=> AMP + Diphosphate + G13179 (R12875, EC 6.1.1.13). Catalysed by D-alanine--poly(phosphoribitol) ligase subunit 1: I6N93_03670, I6N93_03675.
* UDP-N-acetyl-alpha-D-glucosamine => UDP-2-acetamido-4-dehydro-2,6-dideoxyglucose. UDP-N-acetyl-alpha-D-glucosamine <=> UDP-2-acetamido-4-dehydro-2,6-dideoxyglucose + H2O (R10266, EC 4.2.1.135). Catalysed by UDP-N-acetylglucosamine 4,6-dehydratase: I6N93_13495.

Name of this pathway: Teichoic acid biosynthesis - Lonsdalea populi
KEGG pathway lpop00552
Class: Metabolism > Glycan biosynthesis and metabolism
